Gordonia bronchialis DSM 43247
==============================

Carbohydrate-active enzymes of this genome, by CAZy family (locus or protein name [GenBank protein]).
Taxonomy ID: 526226
Lineage: cellular organisms; Bacteria; Bacillati; Actinomycetota; Actinomycetes; Mycobacteriales; Gordoniaceae; Gordonia; Gordonia bronchialis
Glycoside Hydrolases (GH) in 34 proteins; GlycosylTransferases (GT) in 53 proteins; Carbohydrate Esterases (CE) in 8 proteins; Carbohydrate-Binding Modules (CBM) in 3 proteins

GH1 (2): Gbro_2793 [ACY22010.1]; Gbro_1456 [ACY20736.1]
GH2 (1): Gbro_1074 [ACY20383.1]
GH3 (1): Gbro_4457 [ACY23590.1]
GH6 (1): Gbro_1070 [ACY20379.1]
GH13 (4): Gbro_3748 [ACY22929.1]; Gbro_2979 [ACY22187.1]; Gbro_1956 [ACY21210.1]; Gbro_2030 [ACY21282.1]
GH15 (1): Gbro_4302 [ACY23446.1]
GH16 (2): Gbro_3929 [ACY23105.1]; Gbro_4150 [ACY23309.1]
GH25 (1): Gbro_1519 [ACY20794.1]
GH27 (1): Gbro_3450 [ACY22644.1]
GH57 (1): Gbro_3262 [ACY22467.1]
GH63 (1): Gbro_4815 [ACY23928.1]
GH65 (1): Gbro_1493 [ACY20771.1]
GH77 (1): Gbro_3533 [ACY22726.1]
GH178 (1): Gbro_3875 [ACY23051.1]
GH183 (4): Gbro_2002 [ACY21255.1]; Gbro_4575 [ACY23708.1]; Gbro_4414 [ACY23554.1]; Gbro_0806 [ACY20120.1]
GHnc (6): Gbro_1862 [ACY21118.1]; Gbro_0850 [ACY20163.1]; Gbro_1512 [ACY20788.1]; Gbro_1569 [ACY20844.1]; Gbro_0982 [ACY20293.1]; Gbro_1231 [ACY20527.1]
GHnc+GH23 (1): Gbro_4940 [ACY24053.1]
GT1 (2): Gbro_2200 [ACY21448.1]; Gbro_0113 [ACY19463.1]
GT2 (13): Gbro_3738 [ACY22922.1]; Gbro_0602 [ACY19930.1]; Gbro_2547 [ACY21787.1]; Gbro_1854 [ACY21110.1]; Gbro_0603 [ACY19931.1]; Gbro_2486 [ACY21727.1]; Gbro_3930 [ACY23106.1]; Gbro_3928 [ACY23104.1]; Gbro_0205 [ACY19552.1]; Gbro_0276 [ACY19620.1]; Gbro_0828 [ACY20141.1]; Gbro_0980 [ACY20291.1]; Gbro_3773 [ACY22952.1]
GT2+GT4 (1): Gbro_1068 [ACY20377.1]
GT4 (12): Gbro_3263 [ACY22468.1]; Gbro_4687 [ACY23810.1]; Gbro_3306 [ACY22510.1]; Gbro_3877 [ACY23053.1]; Gbro_1973 [ACY21227.1]; Gbro_0989 [ACY20300.1]; Gbro_3047 [ACY22254.1]; Gbro_4469 [ACY23602.1]; Gbro_0723 [ACY20040.1]; Gbro_1095 [ACY20403.1]; Gbro_2291 [ACY21536.1]; Gbro_1066 [ACY20375.1]
GT20 (1): Gbro_0808 [ACY20122.1]
GT26 (1): Gbro_1062 [ACY20371.1]
GT28 (1): Gbro_3017 [ACY22225.1]
GT35 (1): Gbro_2460 [ACY21701.1]
GT39 (1): Gbro_1486 [ACY20764.1]
GT51 (2): Gbro_4745 [ACY23864.1]; Gbro_0494 [ACY19824.1]
GT53 (5): Gbro_0241 [ACY19586.1]; Gbro_0242 [ACY19587.1]; Gbro_0243 [ACY19588.1]; Gbro_0244 [ACY19589.1]; Gbro_0245 [ACY19590.1]
GT81 (2): Gbro_3310 [ACY22514.1]; Gbro_2109 [ACY21358.1]
GT85 (1): Gbro_0250 [ACY19595.1]
GT87 (5): Gbro_3039 [ACY22246.1]; Gbro_1126 [ACY20434.1]; Gbro_2282 [ACY21527.1]; Gbro_2285 [ACY21530.1]; Gbro_2502 [ACY21743.1]
GT89 (1): Gbro_0208 [ACY19555.1]
GT119 (2): Gbro_3018 [ACY22226.1]; Gbro_0028 [ACY19387.1]
GTnc (1): Gbro_0203 [ACY19550.1]
CE1 (2): Gbro_0210 [ACY19557.1]; Gbro_1598 [ACY20871.1]
CE4 (1): Gbro_2116 [ACY21365.1]
CE5 (2): Gbro_4300 [ACY23445.1]; Gbro_4311 [ACY23454.1]
CE14 (2): Gbro_1639 [ACY20909.1]; Gbro_3329 [ACY22533.1]
CEnc (1): Gbro_0209 [ACY19556.1]
CBM48+GH13 (3): Gbro_1955 [ACY21209.1]; Gbro_2989 [ACY22197.1]; Gbro_2978 [ACY22186.1]